A KEGG organism pathway
Organism: Podarcis raffonei (Aeolian wall lizard) (Eukaryotes > Animals > Reptiles > Squamata)
Derived from the reference map by orthology, which does not show that the pathway is active here.

## Interactions and regulation (reference wiring, genes placed by orthology)
* Key: -> activation, -| inhibition, => induced expression, =| repressed expression, --- binding, -+- dissociation, ..> indirect effect, -/- lost interaction, ... state change.
* TNF -> 128404957 [TNFRSF1A]; 128419636 [TNFRSF1B]
* 128404957 [TNFRSF1A] -> TRADD
* TRADD -> 128406935 [TRAF2]
* 128406935 [TRAF2] -> MTOR; MAPK9/MAPK8/MAPK10; CHUK/IKBKB/IKBKG (indirect effect)
* MTOR -| IRS1 group (IRS1, IRS4, IRS2, 128399792 [IRS1])
* CHUK/IKBKB/IKBKG phosphorylates NFKBIB/NFKBIA/NFKBIE
* CHUK/IKBKB/IKBKG -| IRS1 group (phosphorylation)
* MAPK9/MAPK8/MAPK10 -| IRS1 group (phosphorylation)
* 128419636 [TNFRSF1B] -> 128406935 [TRAF2]
* NFKB1/RELA -+- NFKBIB/NFKBIA/NFKBIE
* NFKB1/RELA => SOCS3/128399915 [SOCS3]
* SOCS3/128399915 [SOCS3] -| IRS1 group; LEPR; JAK2
* LEPR -> JAK2
* LEPR -> PPARA; STK11 (indirect effect)
* JAK2 -> STAT3; PTPN11/128419747 [PTPN11] (phosphorylation)
* STAT3 => SOCS3/128399915 [SOCS3]; POMC; CPT1C/CPT1A/CPT1B
* STAT3 =| PPARGC1A; AGRP; NPY
* CPT1C/CPT1A/CPT1B is linked to ACSL4 group (ACSL4, ACSL6, ACSL5, ACSL3, ACSL1, ACSBG1, ACSBG2) via Acyl-CoA
* ACSL4 group is linked to Fatty acid (relation type not given)
* PPARA => CPT1C/CPT1A/CPT1B
* PPARA is linked to Long-chain fatty acid (relation type not given)
* STK11 -> PRKAA2 group (PRKAA2, PRKAA1, PRKAB1, PRKAB2, PRKAG2, PRKAG1, PRKAG3) (phosphorylation)
* PRKAA2 group -> SLC2A4/SLC2A1 (indirect effect)
* PRKAA2 group -| PCK2/PCK1; G6PC3 group (G6PC3, G6PC2, 128400007 [G6PC], 128400009 [G6PC]) (indirect effect)
* PRKAA2 group -| ACACB (phosphorylation)
* ACACB is linked to CPT1C/CPT1A/CPT1B via Malonyl-CoA
* PRKCQ -> CHUK/IKBKB/IKBKG; MAPK9/MAPK8/MAPK10
* PRKCQ is linked to Diacylglycerol (relation type not given)
* AKT1/AKT3/AKT2 is linked to N-Acylsphingosine (relation type not given)
* CD36 is linked to Fatty acid (relation type not given)
* LEP -> LEPR
* ADIPOQ -> ADIPOR2/ADIPOR1/128405104 [ADIPOR]
* ADIPOR2/ADIPOR1/128405104 [ADIPOR] -> PPARA (indirect effect)
* ADIPOR2/ADIPOR1/128405104 [ADIPOR] --- APPL1
* Calcium cation -> CAMKK2
* CAMKK2 -> PRKAA2 group (phosphorylation)
* RXRA/RXRB/RXRG is linked to 9-cis-Retinoic acid (relation type not given)

## Genes
* G6PC3 (128399881): glucose-6-phosphatase 3 [K01084; EC 3.1.3.9]
* 128400007: glucose-6-phosphatase catalytic subunit 1-like [K01084; EC 3.1.3.9]
* 128400009: glucose-6-phosphatase catalytic subunit 1-like [K01084; EC 3.1.3.9]
* G6PC2 (128423590): glucose-6-phosphatase 2 [K01084; EC 3.1.3.9]
* PCK2 (128400540): phosphoenolpyruvate carboxykinase [GTP], mitochondrial [K01596; EC 4.1.1.32]
* PCK1 (128416499): phosphoenolpyruvate carboxykinase, cytosolic [GTP] [K01596; EC 4.1.1.32]
* ACSL4 (128406183): long-chain-fatty-acid--CoA ligase 4 isoform X1 [K01897; EC 6.2.1.3]
* ACSL6 (128407860): long-chain-fatty-acid--CoA ligase 6 isoform X1 [K01897; EC 6.2.1.3]
* ACSL5 (128414233): long-chain-fatty-acid--CoA ligase 5 [K01897; EC 6.2.1.3]
* ACSL3 (128414570): fatty acid CoA ligase Acsl3 [K01897; EC 6.2.1.3]
* ACSL1 (128420700): long-chain-fatty-acid--CoA ligase 1 [K01897; EC 6.2.1.3]
* ACACB (128400787): acetyl-CoA carboxylase / biotin carboxylase 2 [K01946; EC 6.4.1.2, 6.3.4.14, 2.1.3.15]
* NFKB1 (128421312): nuclear factor NF-kappa-B p105 subunit [K02580]
* NFKBIB (128420268): NF-kappa-B inhibitor beta [K02581]
* TNF (128409138): tumor necrosis factor superfamily, member 2 [K03156]
* 128404957: tumor necrosis factor receptor superfamily member 1A-like [K03158]
* TRADD (128419122): tumor necrosis factor receptor type 1-associated DEATH domain protein [K03171]
* 128406935: TNF receptor-associated factor 2 [K03173; EC 2.3.2.27]
* MAPK9 (128407924): mitogen-activated protein kinase 9 isoform X1 [K04440; EC 2.7.11.24]
* MAPK8 (128413656): mitogen-activated protein kinase 8 isoform X1 [K04440; EC 2.7.11.24]
* MAPK10 (128421408): mitogen-activated protein kinase 10 isoform X1 [K04440; EC 2.7.11.24]
* JAK2 (128405371): tyrosine-protein kinase JAK2 [K04447; EC 2.7.10.2]
* AKT1 (128398426): RAC-alpha serine\/threonine-protein kinase [K04456; EC 2.7.11.1]
* AKT3 (128410884): RAC-gamma serine\/threonine-protein kinase isoform X1 [K04456; EC 2.7.11.1]
* AKT2 (128418228): RAC-beta serine\/threonine-protein kinase [K04456; EC 2.7.11.1]
* CHUK (128413638): inhibitor of nuclear factor kappa-B kinase subunit alpha [K04467; EC 2.7.11.10]
* STAT3 (128399426): signal transducer and activator of transcription 3 [K04692]
* 128399915: suppressor of cytokine signaling 3 [K04696]
* SOCS3 (128407353): suppressor of cytokine signaling 3 [K04696]
* NFKBIA (128409816): NF-kappa-B inhibitor alpha [K04734]
* RELA (128404292): transcription factor p65 [K04735]
* LEPR (128415638): leptin receptor [K05062]
* 128419636: tumor necrosis factor receptor superfamily member 1B-like [K05141]
* POMC (128411478): proopiomelanocortin [K05228]
* AGRP (128419101): agouti related protein [K05231]
* NPY (128398567): neuropeptide Y [K05232]
* LEP (128422359): leptin [K05424]
* NFKBIE (128410988): NF-kappa-B inhibitor epsilon [K05872]
* CD36 (128422318): platelet glycoprotein 4 isoform X1 [K06259]
* IRS4 (128406222): insulin receptor substrate 2 [K07187]
* IRS2 (128409819): insulin receptor substrate 2 [K07187]
* SLC2A4 (128399319): MFS transporter, SP family, solute carrier family 2 (facilitated glucose transporter), member 4 [K07191]
* PRKAA2 (128415715): 5'-AMP-activated protein kinase catalytic subunit alpha-2 isoform X1 [K07198; EC 2.7.11.31]
* PRKAA1 (128423680): 5'-AMP-activated protein kinase catalytic subunit alpha-1 [K07198; EC 2.7.11.31]
* PRKAB1 (128404225): 5'-AMP-activated protein kinase, regulatory beta subunit [K07199]
* PRKAB2 (128415170): 5'-AMP-activated protein kinase, regulatory beta subunit [K07199]
* PRKAG2 (128398458): 5'-AMP-activated protein kinase, regulatory gamma subunit [K07200]
* PRKAG1 (128405051): 5'-AMP-activated protein kinase, regulatory gamma subunit [K07200]
* PRKAG3 (128420137): 5'-AMP-activated protein kinase, regulatory gamma subunit [K07200]
* PPARGC1A (128421288): alpha peroxisome proliferator-activated receptor gamma coactivator 1-alpha [K07202]
* MTOR (128419806): serine\/threonine-protein kinase mTOR isoform X1 [K07203; EC 2.7.11.1]
* IKBKB (128420119): inhibitor of nuclear factor kappa-B kinase subunit beta isoform X1 [K07209; EC 2.7.11.10]
* IKBKG (128404911): NF-kappa-B essential modulator isoform X1 [K07210]
* 128419747: tyrosine-protein phosphatase non-receptor type 11 [K07293; EC 3.1.3.48]
* PTPN11 (128419923): tyrosine-protein phosphatase non-receptor type 11 [K07293; EC 3.1.3.48]
* PPARA (128413524): peroxisome proliferator-activated receptor alpha [K07294]
* ADIPOQ (128414533): adiponectin [K07296]
* 128405104: adiponectin receptor [K07297]
* ADIPOR2 (128422473): adiponectin receptor [K07297]
* ADIPOR1 (128423869): adiponectin receptor [K07297]
* STK11 (128405814): serine\/threonine-protein kinase STK11 isoform X1 [K07298; EC 2.7.11.1]
* SLC2A1 (128419551): MFS transporter, SP family, solute carrier family 2 (facilitated glucose transporter), member 1 [K07299]
* CAMKK2 (128404341): calcium\/calmodulin-dependent protein kinase kinase 2 isoform X1 [K07359; EC 2.7.11.17]
* RXRA (128406197): retinoid X receptor alpha [K08524]
* RXRB (128408708): retinoid X receptor beta [K08525]
* RXRG (128415312): retinoid X receptor gamma [K08526]
* APPL1 (128408330): DCC-interacting protein 13 alpha [K08733]
* CPT1C (128400354): carnitine O-palmitoyltransferase 1, liver isoform [K08765; EC 2.3.1.21]
* CPT1A (128417261): carnitine O-palmitoyltransferase 1, liver isoform [K08765; EC 2.3.1.21]
* ACSBG1 (128401523): long-chain-fatty-acid---CoA ligase [K15013; EC 6.2.1.3]
* ACSBG2 (128405783): long-chain-fatty-acid---CoA ligase [K15013; EC 6.2.1.3]
* 128399792: insulin receptor substrate 1 [K16172]
* IRS1 (128414584): insulin receptor substrate 1 [K16172]
* PRKCQ (128422749): protein kinase C theta type [K18052; EC 2.7.11.13]
* CPT1B (128421705): carnitine O-palmitoyltransferase 1, muscle isoform [K19523; EC 2.3.1.21]

Name of this pathway: Adipocytokine signaling pathway - Podarcis raffonei (Aeolian wall lizard)
KEGG pathway praf04920
Class: Organismal Systems > Endocrine system
